Transport reactions in the metabolic network rhea_YERPE of Yersinia pestis

- H(+) (translocated) [generic compartment 1] + K(+) [generic compartment 1] <=> H(+) (translocated) [generic compartment 2] + K(+) [generic compartment 2]. Genes: YPO0006
- Mg(2+) [generic compartment 1] <=> Mg(2+) [generic compartment 2]. Genes: YPO3837
- 3 H(+) (translocated) [generic compartment 1] + 2 Na(+) [generic compartment 2] <=> 3 H(+) (translocated) [generic compartment 2] + 2 Na(+) [generic compartment 1]. Genes: YPO2142
- 2 H(+) (translocated) [generic compartment 1] + Na(+) [generic compartment 2] <=> 2 H(+) (translocated) [generic compartment 2] + Na(+) [generic compartment 1]. Genes: YPO0470
- Na(+) [generic compartment 1] + L-serine [generic compartment 1] <=> Na(+) [generic compartment 2] + L-serine [generic compartment 2]. Genes: YPO0584
- L-threonine [generic compartment 1] + Na(+) [generic compartment 1] <=> L-threonine [generic compartment 2] + Na(+) [generic compartment 2]. Genes: YPO0584
- H(+) (translocated) [generic compartment 1] + Zn(2+) [generic compartment 2] <=> H(+) (translocated) [generic compartment 2] + Zn(2+) [generic compartment 1]. Genes: YPO0077
- ABC-type Zn(2+) transporter: ADP [generic compartment 1] + Zn(2+) [generic compartment 1] + H(+) [generic compartment 1] + phosphate [generic compartment 1] <=> ATP [generic compartment 1] + Zn(2+) [generic compartment 2] + H2O [generic compartment 1]. Genes: YPO2060. EC 7.2.2.20
- H(+) (translocated) [generic compartment 1] + Zn(2+) [generic compartment 1] <=> H(+) (translocated) [generic compartment 2] + Zn(2+) [generic compartment 2]. Genes: YPO2338
- fluoride [generic compartment 1] <=> fluoride [generic compartment 2]. Genes: YPO2596 or YPO2676 or YPO2677
- H(+) (translocated) [generic compartment 1] + L-rhamnopyranose [generic compartment 1] <=> H(+) (translocated) [generic compartment 2] + L-rhamnopyranose [generic compartment 2]. Genes: YPO0334
- H(+) (translocated) [generic compartment 1] + N-acetylneuraminate [generic compartment 1] <=> H(+) (translocated) [generic compartment 2] + N-acetylneuraminate [generic compartment 2]. Genes: YPO3016
- beta-maltose [generic compartment 1] <=> beta-maltose [generic compartment 2]. Genes: YPO3711 or YPO0850
- agmatine [generic compartment 1] + L-arginine [generic compartment 2] <=> agmatine [generic compartment 2] + L-arginine [generic compartment 1]. Genes: YPO1200
- L-arginine [generic compartment 1] <=> L-arginine [generic compartment 2]. Genes: YPO0918
- H(+) (translocated) [generic compartment 1] + Cd(2+) [generic compartment 2] <=> H(+) (translocated) [generic compartment 2] + Cd(2+) [generic compartment 1]. Genes: YPO0077
- H(+) (translocated) [generic compartment 1] + 2 chloride [generic compartment 2] <=> H(+) (translocated) [generic compartment 2] + 2 chloride [generic compartment 1]. Genes: YPO3388
- H(+) (translocated) [generic compartment 1] + Fe(2+) [generic compartment 2] <=> H(+) (translocated) [generic compartment 2] + Fe(2+) [generic compartment 1]. Genes: YPO0077
